Organism: Thalassorhabdomicrobium marinisediminis. Proteins placed by automatic annotation (unreviewed entries).

Sub-pathway: xanthine from guanine
Step 1 of 1: guanine deaminase (EC 3.5.4.3). Genes: guaD (DC363_06855, A0A2T7FXI0)
  guanine + H2O + H(+) = xanthine + NH4(+) [RHEA:14665]

Pathway: guanine degradation (purine metabolism) in Thalassorhabdomicrobium marinisediminis.
